L-phenylalanine degradation in Neoaquamicrobium microcysteis

Class: Amino-acid degradation. Proteins placed by automatic annotation (unreviewed entries).

Sub-pathway: acetoacetate and fumarate from L-phenylalanine
Step 4 of 6: homogentisate 1,2-dioxygenase (EC 1.13.11.5). Genes: hmgA (FY036_12845, A0A5D4GVN6)
  homogentisate + O2 = 4-maleylacetoacetate + H(+) [RHEA:15449]
